EMBL GEMs Vibrio tasmaniensis LGP32: Glutamate metabolism
Organism: Vibrio tasmaniensis LGP32
5 reactions and 7 genes.
The model file names no subsystems; reactions are grouped by the subsystem or pathway that their identifiers have in BiGG, VMH, KEGG or MetaCyc, so a group may be only a fragment of its pathway.

1. Glutaminase, EC 6.3.5.5
   L-Glutamine + H2O => L-Glutamate + Ammonium  (periplasm)
   Genes: ansA [WP_012603507_1]

2. Glutamine synthetase, EC 6.3.1.2
   ATP + L-Glutamate + Ammonium => ADP + L-Glutamine + H+ + Phosphate  (cytosol)
   Genes: glnA [WP_009848037_1]

3. Glutaminase, EC 6.3.5.5
   L-Glutamine + H2O => L-Glutamate + Ammonium  (cytosol)
   Genes: WP_009847707.1 or WP_012604210.1

4. Glutamate dehydrogenase  NAD, EC 1.4.1.4
   L-Glutamate + H2O + NAD+ => 2-Oxoglutarate + H+ + NADH + Ammonium  (cytosol)
   Genes: OCV30_RS07125 [WP_012603883_1]

5. Glutamate synthase (NADPH), EC 1.4.1.13
   2-Oxoglutarate + L-Glutamine + H+ + NADPH => 2 L-Glutamate + NADP+  (cytosol)
   Genes: WP_012603231.1 and WP_012603232.1